# Pyrimidine metabolism - Paenibacillus lutimineralis
KEGG pathway plut00240
Organism: Paenibacillus lutimineralis (Prokaryotes > Bacteria > Bacilli > Paenibacillus)
Derived from the reference map by orthology, which does not show that the pathway is active here.
Class: Metabolism > Nucleotide metabolism

Pyrimidine deoxyribonucleotide biosynthesis, UDP => dTTP (module M00938, complete in this genome):
Step 1: UDP => dUDP. dUDP + Thioredoxin disulfide + H2O <=> Thioredoxin + UDP (R02018, EC 1.17.4.1). Catalysed by ribonucleoside-diphosphate reductase alpha chain: EI981_03215, EI981_18585, nrdE (EI981_18795); ribonucleoside-diphosphate reductase beta chain: EI981_03210, nrdF (EI981_18790).
Step 2: dUDP <=> dUTP. ATP + dUDP <=> ADP + dUTP (R02331, EC 2.7.4.6). Catalysed by nucleoside-diphosphate kinase: EI981_10345.
Step 3: dUTP => dUMP. dUTP + H2O <=> dUMP + Diphosphate (R02100, EC 3.6.1.23). Catalysed by dUTP diphosphatase: EI981_17540.
Step 4: dUMP => dTMP. dUMP + 5,10-Methylenetetrahydrofolate <=> Dihydrofolate + dTMP (R02101, EC 2.1.1.45). Catalysed by thymidylate synthase: EI981_11500.
Step 5: dTMP => dTDP. ATP + dTMP <=> ADP + dTDP (R02094, EC 2.7.4.9). Catalysed by dTMP kinase: EI981_00090.
Step 6: dTDP <=> dTTP. ATP + dTDP <=> ADP + dTTP (R02093, EC 2.7.4.6). Catalysed by nucleoside-diphosphate kinase: EI981_10345.

Pyrimidine ribonucleotide biosynthesis, UMP => UDP/UTP,CDP/CTP (module M00052, complete in this genome):
Step 1: UMP <=> UDP. ATP + UMP <=> ADP + UDP (R00158, EC 2.7.4.22). Catalysed by uridylate kinase: EI981_17660.
Step 2: UDP <=> UTP. ATP + UDP <=> ADP + UTP (R00156, EC 2.7.4.6). Catalysed by nucleoside-diphosphate kinase: EI981_10345.
Step 3: UTP => CTP. ATP + UTP + Ammonia <=> ADP + Orthophosphate + CTP (R00571, EC 6.3.4.2). Catalysed by CTP synthase: EI981_00575. Alternatively: ATP + UTP + L-Glutamine + H2O <=> ADP + Orthophosphate + CTP + L-Glutamate (R00573, EC 6.3.4.2). Catalysed by CTP synthase: EI981_00575.
Step 4: CTP <=> CDP. ATP + CDP <=> ADP + CTP (R00570, EC 2.7.4.6). Catalysed by nucleoside-diphosphate kinase: EI981_10345.

Deoxyribonucleotide biosynthesis, ADP/GDP/CDP/UDP => dATP/dGTP/dCTP/dUTP (module M00053, complete in this genome):
Step 1: ADP => dADP. dADP + Thioredoxin disulfide + H2O <=> Thioredoxin + ADP (R02017, EC 1.17.4.1). Catalysed by ribonucleoside-diphosphate reductase alpha chain: EI981_03215, EI981_18585, nrdE; ribonucleoside-diphosphate reductase beta chain: EI981_03210, nrdF.
Step 2: dADP => dATP. ATP + dADP <=> ADP + dATP (R01137, EC 2.7.4.6). Catalysed by nucleoside-diphosphate kinase: EI981_10345.
Step 3: New starting compound: GDP => dGDP. dGDP + Thioredoxin disulfide + H2O <=> GDP + Thioredoxin (R02019, EC 1.17.4.1). Catalysed by ribonucleoside-diphosphate reductase alpha chain: EI981_03215, EI981_18585, nrdE; ribonucleoside-diphosphate reductase beta chain: EI981_03210, nrdF.
Step 4: dGDP => dGTP. ATP + dGDP <=> ADP + dGTP (R01857, EC 2.7.4.6). Catalysed by nucleoside-diphosphate kinase: EI981_10345.
Step 5: New starting compound: CDP => dCDP. dCDP + Thioredoxin disulfide + H2O <=> Thioredoxin + CDP (R02024, EC 1.17.4.1). Catalysed by ribonucleoside-diphosphate reductase alpha chain: EI981_03215, EI981_18585, nrdE; ribonucleoside-diphosphate reductase beta chain: EI981_03210, nrdF.
Step 6: dCDP <=> dCTP. ATP + dCDP <=> ADP + dCTP (R02326, EC 2.7.4.6). Catalysed by nucleoside-diphosphate kinase: EI981_10345.
Step 7: New starting compound: UDP => dUDP. Reaction R02018 (EI981_03215, EI981_18585, nrdE, EI981_03210, nrdF), as in step 1 of module M00938.
Step 8: dUDP <=> dUTP. Reaction R02331 (EI981_10345), as in step 2 of module M00938.

De novo pyrimidine biosynthesis, glutamine (+ PRPP) => UMP (module M00051, partly present):
Step 1: L-Glutamine => Carbamoyl phosphate. 2 ATP + L-Glutamine + HCO3- + H2O <=> 2 ADP + Orthophosphate + L-Glutamate + Carbamoyl phosphate (R00575, EC 6.3.5.5). Catalysed by carbamoyl-phosphate synthase large subunit: EI981_08745; carbamoyl-phosphate synthase small subunit: EI981_08740.
Step 2: Carbamoyl phosphate => N-Carbamoyl-L-aspartate. Carbamoyl phosphate + L-Aspartate <=> Orthophosphate + N-Carbamoyl-L-aspartate (R01397, EC 2.1.3.2). Catalysed by aspartate carbamoyltransferase catalytic subunit: EI981_08730.
Step 3: N-Carbamoyl-L-aspartate <=> (S)-Dihydroorotate. (S)-Dihydroorotate + H2O <=> N-Carbamoyl-L-aspartate (R01993, EC 3.5.2.3). Catalysed by dihydroorotase: EI981_07110, EI981_08735.
Step 4: (S)-Dihydroorotate <=> Orotate. (S)-Dihydroorotate + Quinone <=> Orotate + Hydroquinone (R01868, EC 1.3.5.2). Catalysed by dihydroorotate dehydrogenase: EI981_19245. Alternatively: (S)-Dihydroorotate + NAD+ <=> Orotate + H+ + NADH (R01869, EC 1.3.1.14). Catalysed by dihydroorotate dehydrogenase electron transfer subunit: EI981_11600; dihydroorotate dehydrogenase (NAD+) catalytic subunit: EI981_11605.
Step 5: Orotate + 5-Phospho-alpha-D-ribose 1-diphosphate <=> Orotidine 5'-phosphate. Orotidine 5'-phosphate + Diphosphate <=> Orotate + 5-Phospho-alpha-D-ribose 1-diphosphate (R01870, EC 2.4.2.10). Catalysed by orotate phosphoribosyltransferase: EI981_08755.
Step 6: Orotidine 5'-phosphate => UMP. Orotidine 5'-phosphate <=> UMP + CO2 (R00965, EC 4.1.1.23). Catalysed by orotidine-5'-phosphate decarboxylase: EI981_08750.

Further reactions:
Uracil => UMP. UMP + Diphosphate <=> Uracil + 5-Phospho-alpha-D-ribose 1-diphosphate (R00966, EC 2.4.2.9). Catalysed by uracil phosphoribosyltransferase: EI981_26635; pyrimidine operon attenuation protein / uracil phosphoribosyltransferase: pyrR (EI981_08725).
Uridine => UMP. ATP + Uridine <=> ADP + UMP (R00964, EC 2.7.1.48). Catalysed by uridine kinase: EI981_13575, EI981_20245.
Uridine => UMP. UTP + Uridine <=> UDP + UMP (R00967). Catalysed by uridine kinase: EI981_13575, EI981_20245.
Uridine => UMP. GTP + Uridine <=> GDP + UMP (R00968, EC 2.7.1.48). Catalysed by uridine kinase: EI981_13575, EI981_20245.
Uridine => UMP. ITP + Uridine <=> IDP + UMP (R00970). Catalysed by uridine kinase: EI981_13575, EI981_20245.
Uridine => Uracil. Uridine + H2O <=> Uracil + D-Ribose (R01080, EC 3.2.2.3, 3.2.2.8). Catalysed by non-specific riboncleoside hydrolase: rihC (EI981_04880).
Uridine <=> Uracil. Uridine + Orthophosphate <=> Uracil + alpha-D-Ribose 1-phosphate (R01876, EC 2.4.2.2). Catalysed by pyrimidine-nucleoside phosphorylase: EI981_05090; purine/pyrimidine-nucleoside phosphorylase: EI981_21805.
Uridine => UMP. dGTP + Uridine <=> dGDP + UMP (R01880). Catalysed by uridine kinase: EI981_13575, EI981_20245.
Uridine => UMP. dTTP + Uridine <=> dTDP + UMP (R02097). Catalysed by uridine kinase: EI981_13575, EI981_20245.
Uridine => UMP. dCTP + Uridine <=> dCDP + UMP (R02327). Catalysed by uridine kinase: EI981_13575, EI981_20245.
Uridine => UMP. dUTP + Uridine <=> dUDP + UMP (R02332). Catalysed by uridine kinase: EI981_13575, EI981_20245.
dUMP => dUDP. ATP + dUMP <=> ADP + dUDP (R02098, EC 2.7.4.9). Catalysed by dTMP kinase: EI981_00090.
dUMP => Deoxyuridine. dUMP + H2O <=> Deoxyuridine + Orthophosphate (R02102, EC 3.1.3.89). Catalysed by 5'-deoxynucleotidase: EI981_19905.
Deoxyuridine => dUMP. ATP + Deoxyuridine <=> ADP + dUMP (R02099, EC 2.7.1.21). Catalysed by thymidine kinase: EI981_04135.
Deoxyuridine <=> Uracil. Deoxyuridine + Orthophosphate <=> Uracil + 2-Deoxy-D-ribose 1-phosphate (R02484, EC 2.4.2.2). Catalysed by pyrimidine-nucleoside phosphorylase: EI981_05090.
dTMP => Thymidine. dTMP + H2O <=> Thymidine + Orthophosphate (R01569, EC 3.1.3.89). Catalysed by 5'-deoxynucleotidase: EI981_19905.
Thymidine => dTMP. ATP + Thymidine <=> ADP + dTMP (R01567, EC 2.7.1.21). Catalysed by thymidine kinase: EI981_04135.
Thymidine <=> Thymine + 2-Deoxy-D-ribose 1-phosphate. Thymidine + Orthophosphate <=> Thymine + 2-Deoxy-D-ribose 1-phosphate (R01570, EC 2.4.2.2). Catalysed by pyrimidine-nucleoside phosphorylase: EI981_05090; purine/pyrimidine-nucleoside phosphorylase: EI981_21805.
dTTP => dTMP. dTTP + H2O <=> dTMP + Diphosphate (R11323, EC 3.6.1.-). Catalysed by nucleoside triphosphate pyrophosphatase: EI981_23115.
UTP => UMP. UTP + H2O <=> UMP + Diphosphate (R00662, EC 3.6.1.-). Catalysed by nucleoside triphosphate pyrophosphatase: EI981_23115.
UTP => dUTP. UTP + Formate <=> dUTP + CO2 + H2O (R11635, EC 1.1.98.6). Catalysed by ribonucleoside-triphosphate reductase (formate): EI981_03225, EI981_24105.
CTP => CMP. CTP + H2O <=> CMP + Diphosphate (R00515, EC 3.6.1.-). Catalysed by nucleoside triphosphate pyrophosphatase: EI981_23115.
Cytosine => Uracil. Cytosine + H2O <=> Uracil + Ammonia (R00974, EC 3.5.4.1). Catalysed by cytosine/creatinine deaminase: EI981_00640, EI981_21100.
Cytosine <=> Cytidine. Cytidine + Orthophosphate <=> Cytosine + alpha-D-Ribose 1-phosphate (R02296, EC 2.4.2.2). Catalysed by pyrimidine-nucleoside phosphorylase: EI981_05090; purine/pyrimidine-nucleoside phosphorylase: EI981_21805.
Cytidine => CMP. ATP + Cytidine <=> ADP + CMP (R00513, EC 2.7.1.48). Catalysed by uridine kinase: EI981_13575, EI981_20245.
Cytidine => CMP. UTP + Cytidine <=> UDP + CMP (R00516). Catalysed by uridine kinase: EI981_13575, EI981_20245.
CMP <=> CDP. ATP + CMP <=> ADP + CDP (R00512, EC 2.7.4.25). Catalysed by CMP/dCMP kinase: EI981_10240.
dCMP => dUMP. dCMP + H2O <=> dUMP + Ammonia (R01663, EC 3.5.4.12). Catalysed by dCMP deaminase: EI981_08100.
dCMP => Deoxycytidine. dCMP + H2O <=> Deoxycytidine + Orthophosphate (R01664, EC 3.1.3.89). Catalysed by 5'-deoxynucleotidase: EI981_19905.
dCMP <=> dCDP. ATP + dCMP <=> ADP + dCDP (R01665, EC 2.7.4.25). Catalysed by CMP/dCMP kinase: EI981_10240.
2'-Deoxy-5-hydroxymethylcytidine-5'-diphosphate => 2'-Deoxy-5-hydroxymethylcytidine-5'-triphosphate. 2'-Deoxy-5-hydroxymethylcytidine-5'-diphosphate + ATP <=> 2'-Deoxy-5-hydroxymethylcytidine-5'-triphosphate + ADP (R00139, EC 2.7.4.6). Catalysed by nucleoside-diphosphate kinase: EI981_10345.
Deoxycytidine => Deoxyuridine. Deoxycytidine + H2O <=> Deoxyuridine + Ammonia (R02485, EC 3.5.4.5). Catalysed by cytidine deaminase: EI981_05070.
Cytidine => CMP. GTP + Cytidine <=> GDP + CMP (R00517, EC 2.7.1.48). Catalysed by uridine kinase: EI981_13575, EI981_20245.
Cytidine => CMP. dATP + Cytidine <=> dADP + CMP (R01548). Catalysed by uridine kinase: EI981_13575, EI981_20245.
Cytidine => Uridine. Cytidine + H2O <=> Uridine + Ammonia (R01878, EC 3.5.4.5). Catalysed by cytidine deaminase: EI981_05070.
Cytidine => CMP. dGTP + Cytidine <=> dGDP + CMP (R02091). Catalysed by uridine kinase: EI981_13575, EI981_20245.
Cytidine => Cytosine. Cytidine + H2O <=> Cytosine + D-Ribose (R02137, EC 3.2.2.8). Catalysed by non-specific riboncleoside hydrolase: rihC.
Cytidine => CMP. dCTP + Cytidine <=> dCDP + CMP (R02371). Catalysed by uridine kinase: EI981_13575, EI981_20245.
Cytidine => CMP. dUTP + Cytidine <=> dUDP + CMP (R02372). Catalysed by uridine kinase: EI981_13575, EI981_20245.
CTP => dCTP. CTP + Formate <=> dCTP + CO2 + H2O (R11636, EC 1.1.98.6). Catalysed by ribonucleoside-triphosphate reductase (formate): EI981_03225, EI981_24105.
5-Methylcytosine => Thymine. 5-Methylcytosine + H2O <=> Thymine + Ammonia (R01411, EC 3.5.4.1). Catalysed by cytosine/creatinine deaminase: EI981_00640, EI981_21100.
2',3'-Cyclic UMP => 3'-UMP. 2',3'-Cyclic UMP + H2O <=> 3'-UMP (R03538, EC 3.1.4.16). Catalysed by 2',3'-cyclic-nucleotide 2'-phosphodiesterase / 3'-nucleotidase: EI981_27295; 2',3'-cyclic-nucleotide 2'-phosphodiesterase: EI981_17420.
3'-UMP => Uridine. 3'-UMP + H2O <=> Uridine + Orthophosphate (R01877, EC 3.1.3.6). Catalysed by 2',3'-cyclic-nucleotide 2'-phosphodiesterase / 3'-nucleotidase: EI981_27295.
2',3'-Cyclic CMP => 3'-CMP. 2',3'-Cyclic CMP + H2O <=> 3'-CMP (R03929, EC 3.1.4.16). Catalysed by 2',3'-cyclic-nucleotide 2'-phosphodiesterase / 3'-nucleotidase: EI981_27295; 2',3'-cyclic-nucleotide 2'-phosphodiesterase: EI981_17420.
3'-CMP => Cytidine. 3'-CMP + H2O <=> Cytidine + Orthophosphate (R02370, EC 3.1.3.6). Catalysed by 2',3'-cyclic-nucleotide 2'-phosphodiesterase / 3'-nucleotidase: EI981_27295.

Compounds on the reference map, across all species:
UDP; DNA; RNA; CMP; CTP; L-Glutamine; UTP; Urea; beta-Alanine; UMP; Uracil; CDP; 5-Phospho-alpha-D-ribose 1-diphosphate; Carbamoyl phosphate; Thymine; Thymidine; 3-Oxopropanoate; dCMP; Orotate; Uridine; (S)-Dihydroorotate; dTDP; dTMP; dUMP; Cytosine; Malonate; 5,6-Dihydrouracil; N-Carbamoyl-L-aspartate; dCTP; dTTP; dUTP; Cytidine; Deoxyuridine; 2-Deoxy-D-ribose 1-phosphate; dCDP; Barbiturate; Deoxycytidine; 3',5'-Cyclic CMP; 3-Hydroxypropanoate; Orotidine 5'-phosphate; Pseudouridine 5'-phosphate; (R)-3-Amino-2-methylpropanoate; dUDP; 3'-UMP; Carbamate; Pseudouridine; Methylmalonate; 2',3'-Cyclic CMP; 2',3'-Cyclic UMP; 5-Methylcytosine; 3-Ureidopropionate; 5-Hydroxymethyldeoxycytidylate; 5-Methylbarbiturate; 3'-CMP; P1,P4-Bis(5'-uridyl) tetraphosphate; 2'-Deoxy-5-hydroxymethylcytidine-5'-diphosphate; 2'-Deoxy-5-hydroxymethylcytidine-5'-triphosphate; 3-Oxo-3-ureidopropanoate; (Z)-3-Ureidoacrylate peracid; (Z)-3-Peroxyaminoacrylate; Aminoacrylate; Ureidoacrylate; 3-Oxo-3-ureidoisobutyrate; (R)-5,6-Dihydrothymine; (R)-3-Ureidoisobutyrate; 3',5'-Cyclic UMP

Modules complete in this genome:
Pyrimidine ribonucleotide biosynthesis, UMP => UDP/UTP,CDP/CTP (M00052)
Deoxyribonucleotide biosynthesis, ADP/GDP/CDP/UDP => dATP/dGTP/dCTP/dUTP (M00053)
Pyrimidine deoxyribonucleotide biosynthesis, UDP => dTTP (M00938)

Related pathways:
Pentose phosphate pathway; Arginine biosynthesis; Alanine, aspartate and glutamate metabolism; Valine, leucine and isoleucine degradation; beta-Alanine metabolism
